One subsystem of 16bestgem Saccharina latissima FEMALE, a genome-scale metabolic model of Saccharina latissima: 31 reactions and 38 genes.

1. acetoacetyl-[acyl-carrier protein] reductase
   an acetoacetyl-[acp] + NADPH + H+ => a (3R)-3-hydroxybutanoyl-[acp] + NADP+  (cytosol)
   Genes: (S_latissima_F_contig475_12267_1) or (S_latissima_F_contig645_14236_1) or (S_latissima_F_contig425_11529_1) or (S_latissima_F_contig1167_1317_1) or (S_latissima_F_contig404_11205_1) or (S_latissima_F_contig303_9333_1) or (S_latissima_F_contig1454_3317_1) or (S_latissima_F_contig645_14236_1 and S_latissima_F_contig425_11529_1) or (S_latissima_F_contig1626_4232_1 and S_latissima_F_contig721_15103_1 and S_latissima_F_contig1626_4231_1 and S_latissima_F_contig1626_4229_1)

2. (3R)-3-hydroxybutanoyl-[acyl-carrier-protein] hydratase
   a (3R)-3-hydroxybutanoyl-[acp] => H2O + a (2E)-but-2-enoyl-[acp]  (cytosol)
   Genes: S_latissima_F_contig394_11017_1

3. crotonyl-[acp] reductase
   a (2E)-but-2-enoyl-[acp] + NADH + H+ => a butanoyl-[acp] + NAD+  (cytosol)
   Genes: (S_latissima_F_contig3279_9883_1) or (S_latissima_F_contig2326_7237_1) or (S_latissima_F_contig2356_7363_1)

4. 3-oxo-hexanoyl-[acyl-carrier protein] synthase
   a butanoyl-[acp] + a malonyl-[acp] + H+ => a 3-oxohexanoyl-[acp] + CO2 + a soluble [acyl-carrier protein]  (cytosol)
   Genes: (S_latissima_F_contig68_14607_1) or (S_latissima_F_contig2137_6531_1) or (S_latissima_F_contig379_10767_1) or (S_latissima_F_contig379_10768_1) or (S_latissima_F_contig2279_7018_1) or (S_latissima_F_contig277_8612_1) or (S_latissima_F_contig1017_160_1) or (S_latissima_F_contig379_10767_1 and S_latissima_F_contig1017_160_1 and S_latissima_F_contig277_8612_1) or (S_latissima_F_contig379_10767_1 and S_latissima_F_contig1017_160_1) or (S_latissima_F_contig1307_2328_1) or (S_latissima_F_contig1818_5126_1)

5. 3-hydroxyhexanoyl-[acyl-carrier protein] reductase
   a 3-oxohexanoyl-[acp] + NADPH + H+ => a (3R)-3-hydroxyhexanoyl-[acp] + NADP+  (cytosol)
   Genes: (S_latissima_F_contig475_12267_1) or (S_latissima_F_contig645_14236_1) or (S_latissima_F_contig425_11529_1) or (S_latissima_F_contig1167_1317_1) or (S_latissima_F_contig404_11205_1) or (S_latissima_F_contig303_9333_1) or (S_latissima_F_contig1454_3317_1) or (S_latissima_F_contig645_14236_1 and S_latissima_F_contig425_11529_1) or (S_latissima_F_contig1626_4232_1 and S_latissima_F_contig721_15103_1 and S_latissima_F_contig1626_4231_1 and S_latissima_F_contig1626_4229_1)

6. (3R)-3-Hydroxybutanoyl-[acyl-carrier-protein] hydro-lyase
   a (3R)-3-hydroxyhexanoyl-[acp] => a (2E)-hex-2-enoyl-[acp] + H2O  (cytosol)
   Genes: S_latissima_F_contig394_11017_1

7. trans hex-2-enoyl-[acp]-reductase
   a (2E)-hex-2-enoyl-[acp] + NADH + H+ => a hexanoyl-[acp] + NAD+  (cytosol)
   Genes: (S_latissima_F_contig2326_7237_1) or (S_latissima_F_contig3279_9883_1) or (S_latissima_F_contig2356_7363_1)

8. 3-oxo-octanoyl-[acyl-carrier protein] synthase
   a hexanoyl-[acp] + a malonyl-[acp] + H+ => a 3-oxooctanoyl-[acp] + CO2 + a soluble [acyl-carrier protein]  (cytosol)
   Genes: (S_latissima_F_contig379_10767_1) or (S_latissima_F_contig277_8612_1) or (S_latissima_F_contig1017_160_1) or (S_latissima_F_contig68_14607_1) or (S_latissima_F_contig2137_6531_1) or (S_latissima_F_contig379_10768_1) or (S_latissima_F_contig2279_7018_1) or (S_latissima_F_contig379_10767_1 and S_latissima_F_contig1017_160_1) or (S_latissima_F_contig1307_2328_1) or (S_latissima_F_contig379_10767_1 and S_latissima_F_contig1017_160_1 and S_latissima_F_contig277_8612_1) or (S_latissima_F_contig1818_5126_1)

9. 3-oxo-octanoyl-[acyl-carrier protein] reductase
   a 3-oxooctanoyl-[acp] + NADPH + H+ => a (3R)-3-hydroxyoctanoyl-[acp] + NADP+  (cytosol)
   Genes: (S_latissima_F_contig475_12267_1) or (S_latissima_F_contig645_14236_1) or (S_latissima_F_contig425_11529_1) or (S_latissima_F_contig1167_1317_1) or (S_latissima_F_contig404_11205_1) or (S_latissima_F_contig303_9333_1) or (S_latissima_F_contig1454_3317_1) or (S_latissima_F_contig645_14236_1 and S_latissima_F_contig425_11529_1) or (S_latissima_F_contig1626_4232_1 and S_latissima_F_contig721_15103_1 and S_latissima_F_contig1626_4231_1 and S_latissima_F_contig1626_4229_1)

10. (3R)-3-hydroxyoctanoyl-[acyl-carrier protein] hydro-lyase (oct-2-enoyl-[acyl-carrier protein]-forming)
   a (3R)-3-hydroxyoctanoyl-[acp] => a (2E)-oct-2-enoyl-[acp] + H2O  (cytosol)
   Genes: S_latissima_F_contig394_11017_1

11. trans oct-2-enoyl-[acp] reductase
   a (2E)-oct-2-enoyl-[acp] + NADH + H+ => an octanoyl-[acp] + NAD+  (cytosol)
   Genes: (S_latissima_F_contig2326_7237_1) or (S_latissima_F_contig3279_9883_1) or (S_latissima_F_contig2356_7363_1)

12. 3-oxo-decanoyl-[acyl-carrier protein] synthase
   an octanoyl-[acp] + a malonyl-[acp] + H+ => a 3-oxodecanoyl-[acp] + CO2 + a soluble [acyl-carrier protein]  (cytosol)
   Genes: (S_latissima_F_contig277_8612_1) or (S_latissima_F_contig1017_160_1) or (S_latissima_F_contig379_10767_1) or (S_latissima_F_contig379_10767_1 and S_latissima_F_contig1017_160_1) or (S_latissima_F_contig1307_2328_1)

13. 3-oxo-decanoyl-[acyl-carrier protein] reductase
   a 3-oxodecanoyl-[acp] + NADPH + H+ => a (3R)-3-hydroxydecanoyl-[acp] + NADP+  (cytosol)
   Genes: (S_latissima_F_contig425_11529_1) or (S_latissima_F_contig1454_3317_1) or (S_latissima_F_contig404_11205_1) or (S_latissima_F_contig1167_1317_1) or (S_latissima_F_contig303_9333_1) or (S_latissima_F_contig645_14236_1) or (S_latissima_F_contig475_12267_1) or (S_latissima_F_contig645_14236_1 and S_latissima_F_contig425_11529_1) or (S_latissima_F_contig1626_4232_1 and S_latissima_F_contig721_15103_1 and S_latissima_F_contig1626_4231_1 and S_latissima_F_contig1626_4229_1)

14. (3R)-3-hydroxydecanoyl-[acyl-carrier protein] hydro-lyase
   a (3R)-3-hydroxydecanoyl-[acp] => a (2E)-dec-2-enoyl-[acp] + H2O  (cytosol)
   Genes: S_latissima_F_contig394_11017_1

15. trans-Δ2-decenoyl-[acp]-reductase
   a (2E)-dec-2-enoyl-[acp] + NADH + H+ => a decanoyl-[acp] + NAD+  (cytosol)
   Genes: (S_latissima_F_contig2326_7237_1) or (S_latissima_F_contig3279_9883_1) or (S_latissima_F_contig2356_7363_1)

16. 3-oxo-dodecanoyl-[acyl-carrier protein] synthase
   a decanoyl-[acp] + a malonyl-[acp] + H+ => a 3-oxododecanoyl-[acp] + CO2 + a soluble [acyl-carrier protein]  (cytosol)
   Genes: (S_latissima_F_contig277_8612_1) or (S_latissima_F_contig1017_160_1) or (S_latissima_F_contig379_10767_1) or (S_latissima_F_contig379_10767_1 and S_latissima_F_contig1017_160_1) or (S_latissima_F_contig1307_2328_1)

17. 3-oxo-dodecanoyl-[acyl-carrier protein] reductase
   a 3-oxododecanoyl-[acp] + NADPH + H+ => a (3R)-3-hydroxydodecanoyl-[acp] + NADP+  (cytosol)
   Genes: (S_latissima_F_contig645_14236_1) or (S_latissima_F_contig404_11205_1) or (S_latissima_F_contig425_11529_1) or (S_latissima_F_contig303_9333_1) or (S_latissima_F_contig1167_1317_1) or (S_latissima_F_contig1454_3317_1) or (S_latissima_F_contig645_14236_1 and S_latissima_F_contig425_11529_1) or (S_latissima_F_contig1626_4232_1 and S_latissima_F_contig721_15103_1 and S_latissima_F_contig1626_4231_1 and S_latissima_F_contig1626_4229_1) or (S_latissima_F_contig475_12267_1)

18. (3R)-3-Hydroxybutanoyl-[acyl-carrier-protein] hydro-lyase
   a (3R)-3-hydroxydodecanoyl-[acp] => a (2E)-dodec-2-enoyl-[acp] + H2O  (cytosol)
   Genes: S_latissima_F_contig394_11017_1

19. trans dodec-2-enoyl-[acp] reductase
   a (2E)-dodec-2-enoyl-[acp] + NADH + H+ => NAD+ + a dodecanoyl-[acp]  (cytosol)
   Genes: (S_latissima_F_contig3279_9883_1) or (S_latissima_F_contig2326_7237_1) or (S_latissima_F_contig2356_7363_1)

20. Dodecanoyl-[acyl-carrier-protein] hydrolase
   a dodecanoyl-[acp] + H2O => a soluble [acyl-carrier protein] + laurate + H+  (cytosol)
   Genes: (S_latissima_F_contig6_13760_1) or (S_latissima_F_contig211_6427_1) or (S_latissima_F_contig45_11930_1) or (S_latissima_F_contig211_6427_1 and S_latissima_F_contig6_13760_1)

21. fatty-acid--CoA ligase (dodecanoate), peroxisomal
   laurate + CoA + ATP => lauroyl-CoA + diphosphate + AMP  (cytosol)
   Genes: (S_latissima_F_contig60_13812_1) or (S_latissima_F_contig1647_4336_1) or (S_latissima_F_contig152_3644_1) or (S_latissima_F_contig2_5910_1) or (S_latissima_F_contig1910_5537_1) or (S_latissima_F_contig1752_4825_1) or (S_latissima_F_contig1094_757_1) or (S_latissima_F_contig602_13837_1) or (S_latissima_F_contig152_3645_1) or (S_latissima_F_contig152_3645_1 and S_latissima_F_contig152_3644_1) or (S_latissima_F_contig78_15639_1) or (S_latissima_F_contig453_11991_1)

22. dodecanoyl-[acyl-carrier-protein]:malonyl-[acyl-carrier-protein]
   a dodecanoyl-[acp] + a malonyl-[acp] + H+ => a 3-oxotetradecanoyl-[acp] + a soluble [acyl-carrier protein] + CO2  (cytosol)
   Genes: (S_latissima_F_contig277_8612_1) or (S_latissima_F_contig1017_160_1) or (S_latissima_F_contig379_10767_1) or (S_latissima_F_contig379_10767_1 and S_latissima_F_contig1017_160_1) or (S_latissima_F_contig1307_2328_1)

23. 3-oxo-meristoyl-[acyl-carrier protein] reductase
   a 3-oxotetradecanoyl-[acp] + NADPH + H+ => a (3R)-3-hydroxytetradecanoyl-[acp] + NADP+  (cytosol)
   Genes: (S_latissima_F_contig1454_3317_1) or (S_latissima_F_contig1167_1317_1) or (S_latissima_F_contig645_14236_1 and S_latissima_F_contig425_11529_1) or (S_latissima_F_contig404_11205_1) or (S_latissima_F_contig425_11529_1) or (S_latissima_F_contig303_9333_1) or (S_latissima_F_contig645_14236_1) or (S_latissima_F_contig1626_4232_1 and S_latissima_F_contig721_15103_1 and S_latissima_F_contig1626_4231_1 and S_latissima_F_contig1626_4229_1) or (S_latissima_F_contig475_12267_1)

24. (3R)-3-Hydroxypalmitoyl-[acyl-carrier-protein] hydro-lyase
   a (3R)-3-hydroxytetradecanoyl-[acp] => a (2E)-tetradec-2-enoyl-[acp] + H2O  (cytosol)
   Genes: S_latissima_F_contig394_11017_1

25. trans tetradec-2-enoyl-[acp] reductase
   a (2E)-tetradec-2-enoyl-[acp] + NADH + H+ => a myristoyl-[acp] + NAD+  (cytosol)
   Genes: (S_latissima_F_contig2326_7237_1) or (S_latissima_F_contig3279_9883_1) or (S_latissima_F_contig2356_7363_1)

26. 3-oxo-palmitoyl-[acyl-carrier protein] synthase
   a myristoyl-[acp] + a malonyl-[acp] + H+ => a 3-oxohexadecanoyl-[acp] + CO2 + a soluble [acyl-carrier protein]  (cytosol)
   Genes: (S_latissima_F_contig379_10767_1 and S_latissima_F_contig1017_160_1) or (S_latissima_F_contig1307_2328_1) or (S_latissima_F_contig1017_160_1) or (S_latissima_F_contig379_10767_1) or (S_latissima_F_contig277_8612_1)

27. 3-oxo-palmitoyl-[acyl-carrier protein] reductase
   a 3-oxohexadecanoyl-[acp] + NADPH + H+ => a (3R)-3-hydroxyhexadecanoyl-[acp] + NADP+  (cytosol)
   Genes: (S_latissima_F_contig645_14236_1) or (S_latissima_F_contig1167_1317_1) or (S_latissima_F_contig425_11529_1) or (S_latissima_F_contig404_11205_1) or (S_latissima_F_contig303_9333_1) or (S_latissima_F_contig1454_3317_1)

28. (3R)-3-hydroxypalmitoyl-[acyl-carrier protein] hydro-lyase (hexadec-2-enoyl-[acyl-carrier protein]-forming)
   a (3R)-3-hydroxyhexadecanoyl-[acp] => H2O + a (2E)-hexadec-2-enoyl-[acp]  (cytosol)
   Genes: S_latissima_F_contig394_11017_1

29. trans hexadecenoyl-[acp] reductase
   a (2E)-hexadec-2-enoyl-[acp] + NADH + H+ => a palmitoyl-[acp] + NAD+  (cytosol)
   Genes: (S_latissima_F_contig3279_9883_1) or (S_latissima_F_contig2326_7237_1) or (S_latissima_F_contig2356_7363_1)

30. fatty-acyl-ACP hydrolase
   a palmitoyl-[acp] + H2O => palmitate + a soluble [acyl-carrier protein] + H+  (cytosol)
   Genes: (S_latissima_F_contig211_6427_1 and S_latissima_F_contig6_13760_1) or (S_latissima_F_contig45_11930_1) or (S_latissima_F_contig211_6427_1) or (S_latissima_F_contig6_13760_1)

31. Palmitate:CoA ligase (AMP-forming)
   palmitate + CoA + ATP => palmitoyl-CoA + diphosphate + AMP  (cytosol)
   Genes: (S_latissima_F_contig1752_4825_1) or (S_latissima_F_contig1094_757_1) or (S_latissima_F_contig1647_4336_1) or (S_latissima_F_contig1910_5537_1) or (S_latissima_F_contig2_5910_1) or (S_latissima_F_contig152_3644_1) or (S_latissima_F_contig152_3645_1) or (S_latissima_F_contig60_13812_1) or (S_latissima_F_contig602_13837_1) or (S_latissima_F_contig152_3645_1 and S_latissima_F_contig152_3644_1) or (S_latissima_F_contig78_15639_1) or (S_latissima_F_contig453_11991_1)

Subsystem: palmitate biosynthesis II (type II fatty acid synthase)